Organism: Aerococcus agrisoli. Proteins placed by automatic annotation (unreviewed entries).

Member: UDP-N-acetylglucosamine diphosphorylase (EC 2.7.7.23); glucosamine-1-phosphate N-acetyltransferase (EC 2.3.1.157). Genes: glmU (EF384_05215, A0A3N4GEC0)
  N-acetyl-alpha-D-glucosamine 1-phosphate + UTP + H(+) = UDP-N-acetyl-alpha-D-glucosamine + diphosphate [RHEA:13509]
  alpha-D-glucosamine 1-phosphate + acetyl-CoA = N-acetyl-alpha-D-glucosamine 1-phosphate + CoA + H(+) [RHEA:13725]

Pathway: LPS lipid A biosynthesis (bacterial outer membrane biogenesis) in Aerococcus agrisoli.
